A KEGG organism pathway
Organism: Bradyrhizobium brasilense CB627 (Prokaryotes > Bacteria > Alphaproteobacteria > Bradyrhizobium)
Derived from the reference map by orthology, which does not show that the pathway is active here.

Interactions and regulation (reference wiring, genes placed by orthology)
  Orthophosphate is linked to QA636_04390 [phoR] (relation type not given).
  QA636_04390 [phoR] activates phoB by phosphorylation.
  phoB induces expression of QA636_01750 [ALP].
  Potassium cation is linked to QA636_36985 [envZ] (relation type not given).
  QA636_36985 [envZ] activates QA636_36980 [ompR] by phosphorylation.
  Potassium cation activates QA636_12415 [kdpD].
  QA636_12415 [kdpD] activates QA636_12420 [kdpE] by phosphorylation.
  QA636_12420 [kdpE] induces expression of kdpA, kdpB and QA636_12410 [kdpC].
  QA636_42180 [glnD] activates QA636_21275 [glnB].
  QA636_21275 [glnB] activates QA636_22365 [glnL].
  QA636_22365 [glnL] activates ntrC by phosphorylation.
  ntrC induces expression of glnA group (glnA, glnT, QA636_04300 [glnA], QA636_14145 [glnA], QA636_24650 [glnA], QA636_33325 [glnA]).
  Nitrogen is linked to QA636_22365 [glnL] and QA636_22375 [ntrY] (relation type not given).
  QA636_22375 [ntrY] activates QA636_22380 [ntrX] by phosphorylation.
  QA636_22380 [ntrX] induces expression of nifA.
  QA636_04045 [chvG] activates QA636_04050 [chvI] by phosphorylation.
  The complex of QA636_02475 [cheA]/QA636_10875 [cheA] + QA636_02755 [mcp] group (QA636_02755 [mcp], QA636_03550 [mcp], QA636_03990 [mcp], QA636_04585 [mcp], QA636_06945 [mcp], QA636_24530 [mcp], QA636_26655 [mcp], QA636_30460 [mcp], QA636_30750 [mcp], QA636_38285 [mcp], QA636_38415 [mcp], QA636_38420 [mcp]) + QA636_02480 [cheW]/QA636_10880 [cheW] activates QA636_02485 [cheY]/QA636_10885 [cheY]/QA636_37065 [cheY] and QA636_10890 [cheB]/QA636_22485 [cheB]/QA636_22495 [cheBR] by phosphorylation.
  QA636_10890 [cheB]/QA636_22485 [cheB]/QA636_22495 [cheBR] inhibits QA636_02755 [mcp] group by demethylation.
  QA636_02490 [cheR]/QA636_10895 [cheR]/QA636_22495 [cheBR] activates QA636_02755 [mcp] group by methylation.
  QA636_29995 [divJ] activates QA636_20270 [pleD] and QA636_20265 [divK] by phosphorylation.
  QA636_20265 [divK] activates QA636_26945 [pleC]/QA636_29475 [pleC].
  QA636_20265 [divK] indirectly inhibits QA636_16980 [cckA].
  QA636_16980 [cckA] activates QA636_10870 [chpT] by phosphorylation.
  QA636_10870 [chpT] inhibits QA636_38015 [cpdR] by phosphorylation.
  QA636_10870 [chpT] activates QA636_10920 [ctrA] by phosphorylation.
  QA636_26945 [pleC]/QA636_29475 [pleC] activates QA636_20270 [pleD] by phosphorylation.
  QA636_20270 [pleD] is linked to 3',5'-Cyclic diGMP (relation type not given).
  Oxygen is linked to QA636_12200 [fixL]/QA636_33450 [fixL] (relation type not given).
  QA636_12200 [fixL]/QA636_33450 [fixL] activates fixJ by phosphorylation.
  fixJ induces expression of nifA and QA636_12105 [fixK]/QA636_27985 [fixK]/QA636_33465 [fixK].
  QA636_41475 [regB]/QA636_42265 [regB] activates QA636_41480 [regA]/QA636_42270 [regA] by phosphorylation.
  QA636_41480 [regA]/QA636_42270 [regA] induces expression of QA636_03015 [CYC] group (QA636_03015 [CYC], QA636_28080 [CYC], QA636_37115 [CYC], QA636_37435 [CYC], QA636_39720 [CYC], QA636_41435 [CYC]), nifA, petA, QA636_09560 [fbcH], ccoN, ccoO, QA636_12245 [ccoQ]/QA636_33415 [ccoQ], ccoP, QA636_03495 [cydA]/QA636_11540 [cydA]/QA636_38800 [cydA] and cydB.

Genes
  QA636_04390: ATP-binding protein [K07636; EC 2.7.13.3]
  phoB (QA636_04420): phosphate regulon transcriptional regulator PhoB [K07657]
  QA636_01750: alkaline phosphatase [K01077; EC 3.1.3.1]
  QA636_01680: alkaline phosphatase D family protein [K01113; EC 3.1.3.1]
  QA636_32455: alkaline phosphatase D family protein [K01113; EC 3.1.3.1]
  pstS (QA636_04395): phosphate ABC transporter substrate-binding protein PstS [K02040]
  pstS (QA636_17425): phosphate ABC transporter substrate-binding protein PstS [K02040]
  QA636_36985: ATP-binding protein [K07638; EC 2.7.13.3]
  QA636_36980: response regulator transcription factor [K07659]
  QA636_13635: Do family serine endopeptidase [K04771; EC 3.4.21.107]
  QA636_15400: trypsin-like peptidase domain-containing protein [K04771; EC 3.4.21.107]
  QA636_24370: trypsin-like peptidase domain-containing protein [K04771; EC 3.4.21.107]
  QA636_29535: Do family serine endopeptidase [K04771; EC 3.4.21.107]
  QA636_22255: efflux RND transporter periplasmic adaptor subunit [K07799]
  QA636_23535: efflux RND transporter periplasmic adaptor subunit [K07799]
  QA636_24220: MdtA/MuxA family multidrug efflux RND transporter periplasmic adaptor subunit [K07799]
  QA636_26460: efflux RND transporter periplasmic adaptor subunit [K07799]
  QA636_22260: efflux RND transporter permease subunit [K07788]
  QA636_23530: efflux RND transporter permease subunit [K07788]
  QA636_24215: MdtB/MuxB family multidrug efflux RND transporter permease subunit [K07788]
  QA636_26465: efflux RND transporter permease subunit [K07788]
  QA636_05790: efflux RND transporter permease subunit [K07789]
  QA636_22265: efflux RND transporter permease subunit [K07789]
  QA636_24210: efflux RND transporter permease subunit [K07789]
  QA636_18605: efflux RND transporter periplasmic adaptor subunit [K07798]
  QA636_18610: CusA/CzcA family heavy metal efflux RND transporter [K07787]
  QA636_02470: flagellin [K02406]
  QA636_14290: flagellin [K02406]
  QA636_16705: flagellin [K02406]
  QA636_26620: MotA/TolQ/ExbB proton channel family protein [K02556]
  QA636_12415: sensor histidine kinase KdpD [K07646; EC 2.7.13.3]
  QA636_12420: response regulator transcription factor [K07667]
  kdpA (QA636_12400): potassium-transporting ATPase subunit KdpA [K01546]
  kdpB (QA636_12405): potassium-transporting ATPase subunit KdpB [K01547; EC 7.2.2.6]
  QA636_12410: K(+)-transporting ATPase subunit C [K01548]
  QA636_13595: tripartite tricarboxylate transporter permease [K07793]
  QA636_15935: tripartite tricarboxylate transporter permease [K07793]
  QA636_20840: tripartite tricarboxylate transporter permease [K07793]
  QA636_37695: tripartite tricarboxylate transporter permease [K07793]
  QA636_13590: tripartite tricarboxylate transporter TctB family protein [K07794]
  QA636_15930: tripartite tricarboxylate transporter TctB family protein [K07794]
  QA636_20835: tripartite tricarboxylate transporter TctB family protein [K07794]
  QA636_37690: tripartite tricarboxylate transporter TctB family protein [K07794]
  QA636_06950: tripartite tricarboxylate transporter substrate binding protein [K07795]
  QA636_13600: tripartite tricarboxylate transporter substrate binding protein BugD [K07795]
  QA636_15915: tripartite tricarboxylate transporter substrate-binding protein [K07795]
  QA636_20830: tripartite tricarboxylate transporter substrate binding protein [K07795]
  QA636_21155: COX15/CtaA family protein [K02259; EC 1.17.99.9]
  dnaA (QA636_00005): chromosomal replication initiator protein DnaA [K02313]
  QA636_04045: sensor histidine kinase [K14980; EC 2.7.13.3]
  QA636_04050: response regulator transcription factor [K14981]
  QA636_20420: M15 family metallopeptidase [K08641; EC 3.4.13.22]
  QA636_01910: CoA ester lyase [K01644; EC 4.1.3.34]
  QA636_14655: CoA ester lyase [K01644; EC 4.1.3.34]
  QA636_34610: CoA ester lyase [K01644; EC 4.1.3.34]
  QA636_34945: CoA ester lyase [K01644; EC 4.1.3.34]
  QA636_39145: CoA ester lyase [K01644; EC 4.1.3.34]
  QA636_16315: NAD-dependent malic enzyme [K00027; EC 1.1.1.38]
  QA636_29730: nucleotide sugar dehydrogenase [K00066; EC 1.1.1.132]
  QA636_20550: MFS transporter [K08177]
  oxlT (QA636_28305): oxalate/formate MFS antiporter [K08177]
  oxlT (QA636_29425): oxalate/formate MFS antiporter [K08177]
  oxlT (QA636_29430): oxalate/formate MFS antiporter [K08177]
  QA636_14470: histidine kinase [K07675; EC 2.7.13.3]
  QA636_17590: response regulator transcription factor [K07689]
  QA636_21840: response regulator transcription factor [K07689]
  QA636_25600: serine hydrolase [K01467; EC 3.5.2.6]
  QA636_32765: serine hydrolase [K01467; EC 3.5.2.6]
  QA636_13375: Flp family type IVb pilin [K02651]
  QA636_28520: hypothetical protein [K02651]
  QA636_29890: Flp family type IVb pilin [K02651]
  QA636_39635: Flp family type IVb pilin [K02651]
  cpaB (QA636_22215): Flp pilus assembly protein CpaB [K02279]
  cpaB (QA636_28510): Flp pilus assembly protein CpaB [K02279]
  cpaB (QA636_39645): Flp pilus assembly protein CpaB [K02279]
  QA636_22210: type II and III secretion system protein family protein [K02280]
  QA636_28470: type II and III secretion system protein family protein [K02280]
  QA636_35860: type II and III secretion system protein family protein [K02280]
  QA636_39650: type II and III secretion system protein family protein [K02280]
  QA636_22200: AAA family ATPase [K02282]
  QA636_28505: AAA family ATPase [K02282]
  QA636_39660: AAA family ATPase [K02282]
  QA636_28500: CpaF family protein [K02283; EC 7.4.2.8]
  QA636_39665: CpaF family protein [K02283; EC 7.4.2.8]
  QA636_28495: type II secretion system F family protein [K12510]
  QA636_39670: type II secretion system F family protein [K12510]
  QA636_28490: type II secretion system F family protein [K12511]
  QA636_39675: type II secretion system F family protein [K12511]
  QA636_09175: pilus assembly protein TadG-related protein [K27080]
  QA636_42180: [protein-PII] uridylyltransferase [K00990; EC 2.7.7.59]
  QA636_21275: P-II family nitrogen regulator [K04751]
  QA636_22365: nitrogen regulation protein NR(II) [K07708; EC 2.7.13.3]
  ntrC (QA636_22370): nitrogen regulation protein NR(I) [K07712]
  QA636_04300: glutamine synthetase family protein [K01915; EC 6.3.1.2]
  QA636_14145: glutamine synthetase [K01915; EC 6.3.1.2]
  glnA (QA636_21270): type I glutamate--ammonia ligase [K01915; EC 6.3.1.2]
  QA636_24650: glutamine synthetase beta-grasp domain-containing protein [K01915; EC 6.3.1.2]
  QA636_33325: glutamine synthetase [K01915; EC 6.3.1.2]
  glnT (QA636_35650): type III glutamate--ammonia ligase [K01915; EC 6.3.1.2]
  QA636_22375: ATP-binding protein [K13598; EC 2.7.13.3]
  QA636_22380: sigma-54 dependent transcriptional regulator [K13599]
  nifA (QA636_33865): nif-specific transcriptional activator NifA [K02584]
  QA636_15295: CoA transferase subunit A [K01034; EC 2.8.3.8, 2.8.3.9]
  QA636_15290: 3-oxoacid CoA-transferase subunit B [K01035; EC 2.8.3.8, 2.8.3.9]
  QA636_14255: TIGR00366 family protein [K02106]
  QA636_09315: acetyl-CoA C-acetyltransferase [K00626; EC 2.3.1.9]
  QA636_14225: acetyl-CoA C-acetyltransferase [K00626; EC 2.3.1.9]
  QA636_19625: thiolase domain-containing protein [K00626; EC 2.3.1.9]
  QA636_26245: acetyl-CoA C-acyltransferase [K00626; EC 2.3.1.9]
  QA636_26340: acetyl-CoA acetyltransferase [K00626; EC 2.3.1.9]
  QA636_27790: acetyl-CoA C-acetyltransferase [K00626; EC 2.3.1.9]
  QA636_30735: acetyl-CoA acetyltransferase [K00626; EC 2.3.1.9]
  QA636_39995: acetyl-CoA C-acetyltransferase [K00626; EC 2.3.1.9]
  QA636_41935: acetyl-CoA C-acetyltransferase [K00626; EC 2.3.1.9]
  QA636_24135: dicarboxylate/amino acid:cation symporter [K11103]
  QA636_25320: dicarboxylate/amino acid:cation symporter [K11103]
  QA636_31380: dicarboxylate/amino acid:cation symporter [K11103]
  QA636_36415: dicarboxylate/amino acid:cation symporter [K11103]
  rpoN (QA636_00585): RNA polymerase factor sigma-54 [K03092]
  QA636_36375: hydrogenase small subunit [K06282; EC 1.12.99.6]
  QA636_36370: nickel-dependent hydrogenase large subunit [K06281; EC 1.12.99.6]
  QA636_02490: protein-glutamate O-methyltransferase CheR [K00575; EC 2.1.1.80]
  QA636_10895: protein-glutamate O-methyltransferase CheR [K00575; EC 2.1.1.80]
  QA636_22495: CheR family methyltransferase [K13924; EC 2.1.1.80, 3.1.1.61]
  QA636_02755: methyl-accepting chemotaxis protein [K03406]
  QA636_03550: methyl-accepting chemotaxis protein [K03406]
  QA636_03990: methyl-accepting chemotaxis protein [K03406]
  QA636_04585: methyl-accepting chemotaxis protein [K03406]
  QA636_06945: methyl-accepting chemotaxis protein [K03406]
  QA636_24530: HAMP domain-containing methyl-accepting chemotaxis protein [K03406]
  QA636_26655: methyl-accepting chemotaxis protein [K03406]
  QA636_30460: methyl-accepting chemotaxis protein [K03406]
  QA636_30750: methyl-accepting chemotaxis protein [K03406]
  QA636_38285: PAS domain-containing methyl-accepting chemotaxis protein [K03406]
  QA636_38415: methyl-accepting chemotaxis protein [K03406]
  QA636_38420: methyl-accepting chemotaxis protein [K03406]
  QA636_02480: chemotaxis protein CheW [K03408]
  QA636_10880: chemotaxis protein CheW [K03408]
  QA636_02475: hybrid sensor histidine kinase/response regulator [K03407; EC 2.7.13.3]
  QA636_10875: hybrid sensor histidine kinase/response regulator [K03407; EC 2.7.13.3]
  QA636_02485: response regulator [K03413]
  QA636_10885: response regulator [K03413]
  QA636_37065: response regulator [K03413]
  QA636_10890: chemotaxis response regulator protein-glutamate methylesterase [K03412; EC 3.1.1.61, 3.5.1.44]
  QA636_22485: chemotaxis protein CheB [K03412; EC 3.1.1.61, 3.5.1.44]
  QA636_26945: ATP-binding protein [K07716; EC 2.7.13.3]
  QA636_29475: ATP-binding protein [K07716; EC 2.7.13.3]
  QA636_20270: PleD family two-component system response regulator [K02488; EC 2.7.7.65]
  QA636_29995: ATP-binding protein [K11357; EC 2.7.13.3]
  QA636_20265: response regulator [K11443]
  QA636_16980: PAS domain-containing protein [K13587; EC 2.7.13.3]
  QA636_10870: histidine phosphotransferase family protein [K13588]
  QA636_10920: response regulator transcription factor [K13584]
  QA636_38015: response regulator [K13589]
  QA636_04145: TRAP transporter substrate-binding protein [K11688]
  QA636_05945: ABC transporter substrate-binding protein [K11688]
  dctP (QA636_08195): TRAP transporter substrate-binding protein DctP [K11688]
  QA636_13480: TRAP transporter substrate-binding protein [K11688]
  QA636_13945: TRAP transporter substrate-binding protein [K11688]
  dctP (QA636_22075): TRAP transporter substrate-binding protein DctP [K11688]
  QA636_22585: TRAP transporter substrate-binding protein [K11688]
  QA636_26915: TRAP transporter substrate-binding protein [K11688]
  QA636_26920: TRAP transporter substrate-binding protein [K11688]
  QA636_31230: TRAP transporter substrate-binding protein [K11688]
  QA636_40475: TRAP transporter substrate-binding protein [K11688]
  QA636_08190: TRAP transporter small permease [K11689]
  QA636_13950: TRAP transporter small permease [K11689]
  QA636_22070: TRAP transporter small permease [K11689]
  QA636_26890: TRAP transporter small permease subunit [K11689]
  QA636_31225: TRAP transporter small permease [K11689]
  QA636_40470: TRAP transporter small permease [K11689]
  QA636_08185: TRAP transporter large permease [K11690]
  QA636_13955: TRAP transporter large permease subunit [K11690]
  QA636_22065: TRAP transporter large permease [K11690]
  QA636_26895: TRAP transporter large permease subunit [K11690]
  QA636_31220: TRAP transporter large permease [K11690]
  QA636_40465: TRAP transporter permease [K11690]
  QA636_13485: TRAP transporter large permease subunit [K21393]
  QA636_22590: TRAP transporter large permease subunit [K21393]
  QA636_12200: PAS domain S-box protein [K14986; EC 2.7.13.3]
  QA636_33450: PAS domain S-box protein [K14986; EC 2.7.13.3]
  fixJ (QA636_12195): response regulator FixJ [K14987]
  fixJ (QA636_33455): response regulator FixJ [K14987]
  QA636_12105: helix-turn-helix domain-containing protein [K15861]
  QA636_27985: helix-turn-helix domain-containing protein [K15861]
  QA636_33465: helix-turn-helix domain-containing protein [K15861]
  QA636_07140: sigma-54 dependent transcriptional regulator [K10943]
  QA636_37655: amino acid ABC transporter ATP-binding protein [K10004; EC 7.4.2.1]
  QA636_37660: ABC transporter permease subunit [K10002]
  QA636_37665: amino acid ABC transporter permease [K10003]
  QA636_21855: amino acid ABC transporter substrate-binding protein [K10001]
  QA636_37670: amino acid ABC transporter substrate-binding protein [K10001]
  QA636_02585: Crp/Fnr family transcriptional regulator [K10914]
  QA636_10540: cyclic nucleotide-binding domain-containing protein [K10914]
  QA636_15140: Crp/Fnr family transcriptional regulator [K10914]
  QA636_16205: Crp/Fnr family transcriptional regulator [K10914]
  QA636_25830: Crp/Fnr family transcriptional regulator [K10914]
  glsA (QA636_19475): glutaminase A [K01425; EC 3.5.1.2]
  glsA (QA636_21965): glutaminase A [K01425; EC 3.5.1.2]
  glsA (QA636_26300): glutaminase A [K01425; EC 3.5.1.2]
  QA636_41475: ATP-binding protein [K15011; EC 2.7.13.3]
  QA636_42265: ActS/PrrB/RegB family redox-sensitive histidine kinase [K15011; EC 2.7.13.3]
  QA636_41480: response regulator transcription factor [K15012]
  QA636_42270: ActR/PrrA/RegA family redox response regulator transcription factor [K15012]
  petA (QA636_09555): ubiquinol-cytochrome c reductase iron-sulfur subunit [K00411; EC 7.1.1.8]
  QA636_09560: cytochrome c1 [K00410]
  QA636_03015: c-type cytochrome [K08738]
  QA636_28080: hypothetical protein [K08738]
  QA636_37115: c-type cytochrome [K08738]
  QA636_37435: cytochrome c family protein [K08738]
  QA636_39720: cytochrome c family protein [K08738]
  QA636_41435: c-type cytochrome [K08738]
  ccoN (QA636_12235): cytochrome-c oxidase, cbb3-type subunit I [K00404; EC 7.1.1.9]
  ccoN (QA636_33425): cytochrome-c oxidase, cbb3-type subunit I [K00404; EC 7.1.1.9]
  ccoO (QA636_12240): cytochrome-c oxidase, cbb3-type subunit II [K00405]
  ccoO (QA636_33420): cytochrome-c oxidase, cbb3-type subunit II [K00405]
  QA636_12245: cbb3-type cytochrome c oxidase subunit 3 [K00407]
  QA636_33415: cbb3-type cytochrome c oxidase subunit 3 [K00407]
  ccoP (QA636_12250): cytochrome-c oxidase, cbb3-type subunit III [K00406]
  ccoP (QA636_33410): cytochrome-c oxidase, cbb3-type subunit III [K00406]
  QA636_03495: cytochrome ubiquinol oxidase subunit I [K00425; EC 7.1.1.7]
  QA636_11540: cytochrome ubiquinol oxidase subunit I [K00425; EC 7.1.1.7]
  QA636_38800: cytochrome ubiquinol oxidase subunit I [K00425; EC 7.1.1.7]
  cydB (QA636_03490): cytochrome d ubiquinol oxidase subunit II [K00426; EC 7.1.1.7]
  cydB (QA636_11535): cytochrome d ubiquinol oxidase subunit II [K00426; EC 7.1.1.7]
  cydB (QA636_38795): cytochrome d ubiquinol oxidase subunit II [K00426; EC 7.1.1.7]
  QA636_22310: TolC family outer membrane protein [K12340]
  QA636_30160: TolC family outer membrane protein [K12340]
  QA636_02915: polysaccharide biosynthesis/export family protein [K01991]
  QA636_08305: polysaccharide export protein [K01991]
  QA636_21110: polysaccharide export protein [K01991]
  QA636_29790: polysaccharide export protein [K01991]
  QA636_42600: polysaccharide export protein [K01991]
  QA636_22645: low molecular weight phosphatase family protein [K25307; EC 3.1.3.48]
  QA636_21115: exopolysaccharide transport family protein [K16692; EC 2.7.10.3]
  wecB (QA636_08380): UDP-N-acetylglucosamine 2-epimerase (non-hydrolyzing) [K01791; EC 5.1.3.14]
  QA636_34025: pectinesterase family protein [K01051; EC 3.1.1.11]
  QA636_10215: cellulase family glycosylhydrolase [K01179; EC 3.2.1.4]
  QA636_37530: cellulase family glycosylhydrolase [K01179; EC 3.2.1.4]
  QA636_35355: acyl-homoserine-lactone synthase [K13061; EC 2.3.1.184]

The pathway described above: Two-component system - Bradyrhizobium brasilense CB627
KEGG pathway bbra02020
Class: Environmental Information Processing > Signal transduction
